Organism: Danio rerio

Inferred computationally, by protein orthology, from the curated human pathway; names of forms and residue numbers follow that pathway's proteins.

Steps:

1. SMARCD1 binds SMARCC1 homodimer
smarcd1 + 2 Homologues of SMARCC1 → SMARCC1 dimer:SMARCD1
Compartment: nucleoplasm
Where:
  Homologues of SMARCC1 = any of smarcc1b, smarcc1a
  SMARCC1 dimer:SMARCD1 = complex of smarcd1, 2 Homologues of SMARCC1
References, PMID: 19279220, 30343899

Members (3): smarcc1a, smarcc1b, smarcd1

Pathway: Formation of the canonical BAF (cBAF) complex
Reactome R-DRE-9933937

Parent pathway: SWI/SNF chromatin remodelers

References, PMID: 20951942, 16153702, 8895581, 32303701, 8804307, 27941796, 33053319, 33143733, 19279218, 27941795, 32001526, 30343899, 37031881, 32958894